Vesicle trafficking > post-Golgi trafficking > vacuolar protein sorting > regulatory factor (COV1)
Actinidia chinensis, MapMan bin assignment (PLAZA 5.0)

Identifier: 22.3.3.3
Parent bin: Vesicle trafficking > post-Golgi trafficking > vacuolar protein sorting

Genes assigned to this bin (8):
Actinidia36554, Actinidia04755, Actinidia29543, Actinidia32676, Actinidia07411, Actinidia20098, Actinidia09428, Actinidia20380
